# Amino sugar and nucleotide sugar metabolism - Shigella boydii CDC 3083-94 (serotype 18)
KEGG pathway sbc00520
Organism: Shigella boydii CDC 3083-94 (serotype 18) (Prokaryotes > Bacteria > Enterobacteria > Shigella)
Projected from a reference pathway through KEGG orthologs, so not all of it need apply to this organism.
Class: Metabolism > Carbohydrate metabolism

UDP-MurNAc biosynthesis, Fru-6P => UDP-MurNAc (module M00995, complete in this genome):
1. D-Fructose 6-phosphate => D-Glucosamine 6-phosphate. L-Glutamine + D-Fructose 6-phosphate <=> L-Glutamate + D-Glucosamine 6-phosphate (R00768, EC 2.6.1.16). Catalysed by glutamine---fructose-6-phosphate transaminase (isomerizing): glmS (SbBS512_E4192).
2. D-Glucosamine 6-phosphate <=> alpha-D-Glucosamine 1-phosphate. alpha-D-Glucosamine 1-phosphate <=> D-Glucosamine 6-phosphate (R02060, EC 5.4.2.10). Catalysed by phosphoglucosamine mutase: glmM (SbBS512_E3594).
3. alpha-D-Glucosamine 1-phosphate => N-Acetyl-alpha-D-glucosamine 1-phosphate. Acetyl-CoA + alpha-D-Glucosamine 1-phosphate <=> CoA + N-Acetyl-alpha-D-glucosamine 1-phosphate (R05332, EC 2.3.1.157). Catalysed by bifunctional UDP-N-acetylglucosamine pyrophosphorylase / glucosamine-1-phosphate N-acetyltransferase: glmU (SbBS512_E4191).
4. N-Acetyl-alpha-D-glucosamine 1-phosphate => UDP-N-acetyl-alpha-D-glucosamine. UTP + N-Acetyl-alpha-D-glucosamine 1-phosphate <=> Diphosphate + UDP-N-acetyl-alpha-D-glucosamine (R00416, EC 2.7.7.23). Catalysed by bifunctional UDP-N-acetylglucosamine pyrophosphorylase / glucosamine-1-phosphate N-acetyltransferase: glmU.
5. UDP-N-acetyl-alpha-D-glucosamine => UDP-N-acetyl-3-(1-carboxyvinyl)-D-glucosamine. Phosphoenolpyruvate + UDP-N-acetyl-alpha-D-glucosamine <=> UDP-N-acetyl-3-(1-carboxyvinyl)-D-glucosamine + Orthophosphate (R00660, EC 2.5.1.7). Catalysed by UDP-N-acetylglucosamine 1-carboxyvinyltransferase: murA (SbBS512_E3581).
6. UDP-N-acetyl-3-(1-carboxyvinyl)-D-glucosamine => UDP-N-acetylmuramate. UDP-N-acetylmuramate + NAD+ <=> UDP-N-acetyl-3-(1-carboxyvinyl)-D-glucosamine + NADH + H+ (R03191, EC 1.3.1.98). Catalysed by UDP-N-acetylmuramate dehydrogenase: murB (SbBS512_E4460). Alternatively: UDP-N-acetylmuramate + NADP+ <=> UDP-N-acetyl-3-(1-carboxyvinyl)-D-glucosamine + NADPH + H+ (R03192, EC 1.3.1.98). Catalysed by UDP-N-acetylmuramate dehydrogenase: murB.

UDP-Glc biosynthesis, Glc => UDP-Glc (module M00549, complete in this genome):
1. alpha-D-Glucose => alpha-D-Glucose 6-phosphate. ATP + alpha-D-Glucose <=> ADP + alpha-D-Glucose 6-phosphate (R01786, EC 2.7.1.2). Catalysed by glucokinase: glk (SbBS512_E2757).
2. alpha-D-Glucose 6-phosphate <=> D-Glucose 1-phosphate. D-Glucose 1-phosphate <=> alpha-D-Glucose 6-phosphate (R00959, EC 5.4.2.2). Catalysed by phosphoglucomutase: pgm (SbBS512_E0562).
3. D-Glucose 1-phosphate <=> UDP-glucose. UTP + D-Glucose 1-phosphate <=> Diphosphate + UDP-glucose (R00289, EC 2.7.7.9). Catalysed by UTP--glucose-1-phosphate uridylyltransferase: galF (SbBS512_E1191), galU (SbBS512_E1401).

GDP-Man biosynthesis, Fru-6P => GDP-Man (module M01000, complete in this genome):
1. D-Fructose 6-phosphate <=> D-Mannose 6-phosphate. D-Mannose 6-phosphate <=> D-Fructose 6-phosphate (R00772, EC 5.3.1.8). Catalysed by mannose-6-phosphate isomerase: manA (SbBS512_E1799).
2. D-Mannose 6-phosphate <=> D-Mannose 1-phosphate (R01818, EC 5.4.2.8). Catalysed by phosphomannomutase: cpsG (SbBS512_E1184).
3. D-Mannose 1-phosphate <=> GDP-mannose. GTP + D-Mannose 1-phosphate <=> Diphosphate + GDP-mannose (R00885, EC 2.7.7.13). Catalysed by mannose-1-phosphate guanylyltransferase: cpsB (SbBS512_E1183).

UDP-Gal biosynthesis, Gal => UDP-Gal (module M00554, complete in this genome):
1. alpha-D-Galactose => alpha-D-Galactose 1-phosphate. ATP + alpha-D-Galactose <=> ADP + alpha-D-Galactose 1-phosphate (R01092, EC 2.7.1.6). Catalysed by galactokinase: galK (SbBS512_E0678).
2. alpha-D-Galactose 1-phosphate <=> UDP-alpha-D-galactose. UDP-glucose + alpha-D-Galactose 1-phosphate <=> D-Glucose 1-phosphate + UDP-alpha-D-galactose (R00955, EC 2.7.7.12). Catalysed by UDPglucose--hexose-1-phosphate uridylyltransferase: galT (SbBS512_E0679).

UDP-GlcA/GalA biosynthesis, UDP-Glc => UDP-GlcA => UDP-GalA (module M00999, complete in this genome):
1. UDP-glucose => UDP-glucuronate. UDP-glucose + H2O + 2 NAD+ <=> UDP-glucuronate + 2 NADH + 2 H+ (R00286, EC 1.1.1.22). Catalysed by UDPglucose 6-dehydrogenase: SbBS512_E1203.
2. UDP-glucuronate <=> UDP-D-galacturonate (R01385, EC 5.1.3.6). Catalysed by UDP-glucuronate 4-epimerase: SbBS512_E1204.

Further reactions:
- 1,6-Anhydro-N-acetyl-beta-muramate => N-Acetylmuramic acid 6-phosphate. ATP + 1,6-Anhydro-N-acetyl-beta-muramate + H2O <=> ADP + N-Acetylmuramic acid 6-phosphate (R12755, EC 2.7.1.170). Catalysed by anhydro-N-acetylmuramic acid kinase: anmK (SbBS512_E1832).
- UDP-glucose <=> UDP-alpha-D-galactose (R00291, EC 5.1.3.2). Catalysed by UDP-glucose 4-epimerase: galE (SbBS512_E0680).
- D-Glucosamine 6-phosphate => D-Fructose 6-phosphate. D-Glucosamine 6-phosphate + H2O <=> D-Fructose 6-phosphate + Ammonia (R00765, EC 3.5.99.6). Catalysed by glucosamine-6-phosphate deaminase: nagB (SbBS512_E0573).
- UDP-N-acetyl-alpha-D-glucosamine <=> UDP-N-acetyl-D-mannosamine (R00420, EC 5.1.3.14). Catalysed by UDP-N-acetylglucosamine 2-epimerase (non-hydrolysing): SbBS512_E4135.
- N-Acetyl-D-mannosamine => N-Acetyl-D-mannosamine 6-phosphate. ATP + N-Acetyl-D-mannosamine <=> ADP + N-Acetyl-D-mannosamine 6-phosphate (R02705, EC 2.7.1.60). Catalysed by N-acylmannosamine kinase: SbBS512_E3554.
- N-Acetyl-D-mannosamine 6-phosphate <=> N-Acetyl-D-glucosamine 6-phosphate. N-Acetyl-D-glucosamine 6-phosphate <=> N-Acetyl-D-mannosamine 6-phosphate (R02087, EC 5.1.3.9). Catalysed by N-acylglucosamine-6-phosphate 2-epimerase: SbBS512_E3553.
- N-Acetyl-D-glucosamine 6-phosphate => D-Glucosamine 6-phosphate. N-Acetyl-D-glucosamine 6-phosphate + H2O <=> D-Glucosamine 6-phosphate + Acetate (R02059, EC 3.5.1.25). Catalysed by N-acetylglucosamine-6-phosphate deacetylase: nagA2 (SbBS512_E0574).
- N-Acetyl-D-glucosamine => N-Acetyl-D-glucosamine 6-phosphate. Protein N(pi)-phospho-L-histidine + N-Acetyl-D-glucosamine <=> Protein histidine + N-Acetyl-D-glucosamine 6-phosphate (R05199, EC 2.7.1.193). Catalysed by sugar PTS system EIIA component: crr (SbBS512_E2763); N-acetylglucosamine PTS system EIICBA or EIICB component: nagE (SbBS512_E0571).
- Chitobiose => N-Acetyl-D-glucosamine. Chitobiose + H2O <=> 2 N-Acetyl-D-glucosamine (R00022, EC 3.2.1.52). Catalysed by beta-N-acetylhexosaminidase: nagZ (SbBS512_E2216).
- N-Acetylmuramic acid 6-phosphate <=> N-Acetyl-D-glucosamine 6-phosphate. (R)-Lactate + N-Acetyl-D-glucosamine 6-phosphate <=> N-Acetylmuramic acid 6-phosphate + H2O (R08555, EC 4.2.1.126). Catalysed by N-acetylmuramic acid 6-phosphate etherase: murQ (SbBS512_E2800).
- N-Acetylmuramate => N-Acetylmuramic acid 6-phosphate. N-Acetylmuramate + Protein N(pi)-phospho-L-histidine <=> N-Acetylmuramic acid 6-phosphate + Protein histidine (R08559, EC 2.7.1.192). Catalysed by sugar PTS system EIIA component: crr; N-acetylmuramic acid PTS system EIICB component: murP (SbBS512_E2801).
- alpha-D-Glucose 6-phosphate <=> beta-D-Fructose 6-phosphate (R02740, EC 5.3.1.9). Catalysed by glucose-6-phosphate isomerase: pgi (SbBS512_E4530).
- alpha-D-Glucose 6-phosphate <=> D-Fructose 6-phosphate (R13199, EC 5.3.1.9). Catalysed by glucose-6-phosphate isomerase: pgi.
- D-Glucose 1-phosphate <=> ADP-glucose. ATP + D-Glucose 1-phosphate <=> Diphosphate + ADP-glucose (R00948, EC 2.7.7.27). Catalysed by glucose-1-phosphate adenylyltransferase: glgC (SbBS512_E3894).
- D-Mannose => D-Mannose 6-phosphate. Protein N(pi)-phospho-L-histidine + D-Mannose <=> Protein histidine + D-Mannose 6-phosphate (R02630, EC 2.7.1.191). Catalysed by mannose PTS system EIIAB component: manX (SbBS512_E2083); mannose PTS system EIIC component: manY (SbBS512_E2084); mannose PTS system EIID component: manZ (SbBS512_E2085).
- GDP-L-fucose <=> GDP-4-dehydro-6-deoxy-D-mannose. GDP-L-fucose + NADP+ <=> GDP-4-dehydro-6-deoxy-D-mannose + NADPH + H+ (R05692, EC 1.1.1.271). Catalysed by GDP-L-fucose synthase: fcl (SbBS512_E1180).
- D-Fructose => D-Fructose 6-phosphate. ATP + D-Fructose <=> ADP + D-Fructose 6-phosphate (R00760, EC 2.7.1.4). Catalysed by fructokinase: SbBS512_E0313.
- D-Glucose => alpha-D-Glucose 6-phosphate. Protein N(pi)-phospho-L-histidine + D-Glucose <=> Protein histidine + alpha-D-Glucose 6-phosphate (R02738, EC 2.7.1.199). Catalysed by sugar PTS system EIIA component: crr; glucose PTS system EIICB or EIICBA component: ptsG (SbBS512_E2223); maltose/glucose PTS system EIICB component: malX (SbBS512_E1809).

Other genes on the map:
- nanA (SbBS512_E3551): N-acetylneuraminate lyase [K01639; EC 4.1.3.3]
- wecC (SbBS512_E4134): UDP-N-acetyl-D-mannosamine dehydrogenase [K02472; EC 1.1.1.336]
- arnA (SbBS512_E2631): bifunctional polymyxin resistance arnA protein [K10011; EC 2.1.2.13, 1.1.1.305]
- SbBS512_E2632: polysaccharide deacetylase domain protein [K13014; EC 3.5.1.-]
- gmd (SbBS512_E1179): GDP-mannose 4,6-dehydratase [K01711; EC 4.2.1.47]

Compounds on the reference map, across all species:
UDP-glucose; D-Glucose; UDP-N-acetyl-alpha-D-glucosamine; UDP-alpha-D-galactose; D-Fructose 6-phosphate; D-Fructose; GDP-mannose; D-Glucose 1-phosphate; CMP-N-acetylneuraminate; N-Acetyl-D-glucosamine; D-Mannose; UDP-glucuronate; D-Xylose; UDP-D-xylose; D-Glucuronate; UDP-N-acetyl-D-galactosamine; D-Arabinose; L-Arabinose; alpha-D-Glucose; N-Acetylneuraminate; D-Mannose 6-phosphate; GDP-L-fucose; D-Glucosamine; D-Galacturonate; D-Glucosamine 6-phosphate; N-Acetyl-D-glucosamine 6-phosphate; GDP-glucose; alpha-D-Galactose 1-phosphate; Chitin; ADP-glucose; CDP-glucose; UDP-D-galacturonate; D-Mannose 1-phosphate; N-Acetyl-D-mannosamine; alpha-D-Glucose 6-phosphate; Pectin; Chitosan; UDP-L-arabinose; GDP-D-mannuronate; alpha-D-Galactose; Ferricytochrome b5; Ferrocytochrome b5; L-Fucose; UDP-N-acetylmuramate; N-Acetyl-D-galactosamine; UDP-N-acetyl-D-mannosamine; CDP-4-dehydro-6-deoxy-D-glucose; GDP-4-dehydro-6-deoxy-D-mannose; UDP-apiose; Chitobiose; CDP-abequose; UDP-L-rhamnose; GDP-L-galactose; 1,4-beta-D-Xylan; Arabinan; N-Acetylmuramate; GDP-6-deoxy-D-talose; L-Fucose 1-phosphate; GDP-6-deoxy-D-mannose; N-Glycoloyl-neuraminate; CDP-3,6-dideoxy-D-glucose; CDP-3,6-dideoxy-D-mannose; CMP-N-glycoloylneuraminate; UDP-alpha-D-galactofuranose; beta-L-Arabinose 1-phosphate; 1-Phospho-alpha-D-galacturonate; UDP-4-dehydro-6-deoxy-D-glucose; N-Acetyl-D-mannosamine 6-phosphate; CDP-4-dehydro-3,6-dideoxy-D-glucose; N-Acetyl-alpha-D-glucosamine 1-phosphate; UDP-N-acetyl-2-amino-2-deoxy-D-glucuronate; UDP-2-acetamido-4-dehydro-2,6-dideoxyglucose; UDP-2-acetamido-4-amino-2,4,6-trideoxy-alpha-D-glucose; UDP-N-acetyl-3-(1-carboxyvinyl)-D-glucosamine; D-Glucuronate 1-phosphate; D-Glucosaminide; alpha-D-Glucosamine 1-phosphate; UDP-N-acetyl-D-mannosaminouronate; N-Acetylneuraminate 9-phosphate; D-Galactosamine 6-phosphate; UDP-6-sulfoquinovose; UDP-N-acetyl-D-galactosaminuronic acid; GDP-L-gulose; UDP-L-Ara4N; UDP-L-Ara4FN; UDP-L-Ara4O; Undecaprenyl phosphate alpha-L-Ara4FN; Undecaprenyl phosphate alpha-L-Ara4N; alpha-D-Arabinopyranose 1-phosphate; N-Acetylmuramic acid 6-phosphate; GDP-D-arabinopyranose; CDP-4-dehydro-3,6-dideoxy-D-glucose epimer; CDP-ascarylose; UDP-4-keto-rhamnose; N-Acetyl-alpha-D-galactosamine 1-phosphate; UDP-L-arabinofuranose; UDP-2,3-diacetamido-2,3-dideoxy-alpha-D-glucuronate; UDP-2,3-diacetamido-2,3-dideoxy-alpha-D-mannuronate; 1,6-Anhydro-N-acetyl-beta-muramate; UDP-2-acetamido-2,6-dideoxy-beta-L-arabino-hexos-4-ulose; UDP-4-amino-4,6-dideoxy-N-acetyl-beta-L-altrosamine; UDP-2,4-bis(acetamido)-2,4,6-trideoxy-beta-L-altropyranose; 2,4-Bis(acetamido)-2,4,6-trideoxy-beta-L-altropyranose; Pseudaminic acid; CMP-pseudaminic acid; UDP-N,N'-diacetylbacillosamine; UDP-2-acetamido-3-amino-2,3-dideoxy-alpha-D-glucuronate; UDP-2-acetamido-2-deoxy-alpha-D-ribo-hex-3-uluronate; N,N'-Diacetyllegionaminate; CMP-N,N'-diacetyllegionaminate; 2,4-Diacetamido-2,4,6-trideoxy-D-mannopyranose; GDP-4-amino-4,6-dideoxy-alpha-D-mannose; GDP-4-acetamido-4,6-dideoxy-alpha-D-mannose; 3-Deoxy-D-glycero-D-galacto-non-2-ulopyranosonate; N-Acetylmuramic acid alpha-1-phosphate; 3-Deoxy-D-glycero-D-galacto-non-2-ulopyranosonate 9-phosphate; CMP-3-deoxy-D-glycero-D-galacto-non-2-ulopyranosonate; alpha-D-Galactosamine 1-phosphate

Modules complete in this genome:
- UDP-Glc biosynthesis, Glc => UDP-Glc (M00549)
- UDP-Gal biosynthesis, Gal => UDP-Gal (M00554)
- UDP-GlcNAc biosynthesis, prokaryotes, Fru-6P => UDP-GlcNAc (M00909)
- UDP-MurNAc biosynthesis, Fru-6P => UDP-MurNAc (M00995)
- UDP-GlcA/GalA biosynthesis, UDP-Glc => UDP-GlcA => UDP-GalA (M00999)
- GDP-Man biosynthesis, Fru-6P => GDP-Man (M01000)

Related pathways:
- Glycolysis / Gluconeogenesis; Pentose and glucuronate interconversions; Fructose and mannose metabolism; Galactose metabolism; Ascorbate and aldarate metabolism; Starch and sucrose metabolism; Polyketide sugar unit biosynthesis; Acarbose and validamycin biosynthesis; Lipopolysaccharide biosynthesis; Peptidoglycan biosynthesis
